One subsystem of EMBL GEMs Defluviitoga tunisiensis, a genome-scale metabolic model of Defluviitoga tunisiensis: 17 reactions and 1 gene.
The model file names no subsystems; reactions are grouped by the subsystem or pathway that their identifiers have in BiGG, VMH, KEGG or MetaCyc, so a group may be only a fragment of its pathway.

1. LalaDgluMdap (tripeptide) transport via diffusion (extracellular to periplasm)
   L-alanine-D-glutamate-meso-2,6-diaminoheptanedioate [extracellular space] <=> L-alanine-D-glutamate-meso-2,6-diaminoheptanedioate [periplasm]

2. Adenine transport via diffusion (extracellular to periplasm)
   Adenine [extracellular space] <=> Adenine [periplasm]

3. D-alanyl-D-alanine (DalaDala) transport via diffusion (extracellular to periplasm)
   D-Alanyl-D-alanine [extracellular space] <=> D-Alanyl-D-alanine [periplasm]

4. GlcNAc-anhMurNAc transport via diffusion (extracellular to periplasm)
   N-Acetyl-D-glucosamine(anhydrous)N-Acetylmuramic acid [extracellular space] <=> N-Acetyl-D-glucosamine(anhydrous)N-Acetylmuramic acid [periplasm]

5. Cadmium (Cd+2) transport via diffusion (extracellular to periplasm)
   Cadmium [extracellular space] <=> Cadmium [periplasm]

6. D-arabinose transport via diffusion (extracellular to periplasm)
   D Arabinose [extracellular space] <=> D Arabinose [periplasm]
   Genes: ACZ5LC_RS08495 [WP_045087152_1]

7. Iron (II) transport via diffusion (extracellular to periplasm)
   Fe2+ [extracellular space] <=> Fe2+ [periplasm]

8. Iron (III) transport via diffusion (extracellular to periplasm)
   Fe3+ [extracellular space] <=> Fe3+ [periplasm]

9. Glycero-3-phosphocholine transport via diffusion (extracellular to periplasm)
   Sn-Glycero-3-phosphocholine [extracellular space] <=> Sn-Glycero-3-phosphocholine [periplasm]

10. Glucose transport via diffusion (extracellular to periplasm)
   D-Glucose [extracellular space] <=> D-Glucose [periplasm]

11. H2O transport via diffusion (extracellular to periplasm)
   H2O [extracellular space] <=> H2O [periplasm]
   Genes: none (spontaneous)

12. Potassium transport via diffusion (extracellular to periplasm)
   Potassium [extracellular space] <=> Potassium [periplasm]

13. Magnesium (Mg+2) transport via diffusion (extracellular to periplasm)
   Magnesium [extracellular space] <=> Magnesium [periplasm]

14. Ammonia transport via diffusion (extracellular to periplasm)
   Ammonium [extracellular space] <=> Ammonium [periplasm]
   Genes: none (spontaneous)

15. Nitrite transport via diffusion (extracellular to periplasm)
   Nitrite [extracellular space] <=> Nitrite [periplasm]

16. D-xylose transport via diffusion (extracellular to periplasm)
   D-Xylose [extracellular space] <=> D-Xylose [periplasm]

17. Zinc (Zn+2) transport via diffusion (extracellular to periplasm)
   Zinc [extracellular space] <=> Zinc [periplasm]

Subsystem: Transport, Outer Membrane Porin